One subsystem of EMBL GEMs Deferribacter desulfuricans SSM1, a genome-scale metabolic model of Deferribacter desulfuricans SSM1: 106 reactions and 83 genes.
The model file names no subsystems; reactions are grouped by the subsystem or pathway that their identifiers have in BiGG, VMH, KEGG or MetaCyc, so a group may be only a fragment of its pathway.

1. 4-aminobenzoate synthase, EC 4.1.3.38
   4-amino-4-deoxychorismate -> 4-Aminobenzoate + H+ + Pyruvate  (cytosol)
   Genes: WP_013007737.1

2. Dihydropteroate synthase, EC 2.5.1.15
   4-Aminobenzoate + 6-hydroxymethyl-dihydropterin pyrophosphate -> Dihydropteroate + Diphosphate  (cytosol)
   Genes: WP_013007747.1

3. Dihydrofolate synthase, EC 6.3.2.17
   ATP + Dihydropteroate + L-Glutamate -> ADP + 7,8-Dihydrofolate + H+ + Phosphate  (cytosol)
   Genes: WP_013007747.1 or WP_084742509.1

4. Dihydrofolate reductase, EC 1.5.1.3
   7,8-Dihydrofolate + H+ + Nicotinamide adenine dinucleotide phosphate - reduced <-> Nicotinamide adenine dinucleotide phosphate + 5,6,7,8-Tetrahydrofolate  (cytosol)

5. 1-deoxy-D-xylulose 5-phosphate synthase, EC 2.2.1.7
   Glyceraldehyde 3-phosphate + H+ + Pyruvate -> CO2 + 1-deoxy-D-xylulose 5-phosphate  (cytosol)
   Genes: WP_013007663.1

6. 1-deoxy-D-xylulose reductoisomerase, EC 1.1.1.267
   1-deoxy-D-xylulose 5-phosphate + H+ + Nicotinamide adenine dinucleotide phosphate - reduced -> 2-C-methyl-D-erythritol 4-phosphate + Nicotinamide adenine dinucleotide phosphate  (cytosol)
   Genes: WP_013006883.1

7. 2-C-methyl-D-erythritol 4-phosphate cytidylyltransferase, EC 2.7.7.60
   2-C-methyl-D-erythritol 4-phosphate + CTP + H+ -> 4-(cytidine 5'-diphospho)-2-C-methyl-D-erythritol + Diphosphate  (cytosol)
   Genes: WP_013007718.1

8. 4-(cytidine 5'-diphospho)-2-C-methyl-D-erythritol kinase, EC 2.7.1.148
   4-(cytidine 5'-diphospho)-2-C-methyl-D-erythritol + ATP -> 2-phospho-4-(cytidine 5'-diphospho)-2-C-methyl-D-erythritol + ADP + H+  (cytosol)
   Genes: WP_013007202.1

9. 2-C-methyl-D-erythritol 2,4-cyclodiphosphate synthase, EC 4.6.1.12
   2-phospho-4-(cytidine 5'-diphospho)-2-C-methyl-D-erythritol -> 2-C-methyl-D-erythritol 2,4-cyclodiphosphate + CMP  (cytosol)
   Genes: WP_013008354.1

10. 2C-methyl-D-erythritol 2,4 cyclodiphosphate dehydratase
   2-C-methyl-D-erythritol 2,4-cyclodiphosphate + Nicotinamide adenine dinucleotide - reduced -> 1-hydroxy-2-methyl-2-(E)-butenyl 4-diphosphate + H2O + Nicotinamide adenine dinucleotide  (cytosol)
   Genes: WP_013008500.1

11. 1-hydroxy-2-methyl-2-(E)-butenyl 4-diphosphate reductase (dmpp), EC 1.17.1.2
   H+ + 1-hydroxy-2-methyl-2-(E)-butenyl 4-diphosphate + Nicotinamide adenine dinucleotide - reduced -> Dimethylallyl diphosphate + H2O + Nicotinamide adenine dinucleotide  (cytosol)
   Genes: WP_013008789.1

12. Dimethylallyltranstransferase, EC 2.5.1.1
   Dimethylallyl diphosphate + Isopentenyl diphosphate -> Geranyl diphosphate + Diphosphate  (cytosol)
   Genes: WP_013007376.1 or WP_013007664.1

13. Geranyltranstransferase, EC 2.5.1.10
   Geranyl diphosphate + Isopentenyl diphosphate -> Farnesyl diphosphate + Diphosphate  (cytosol)
   Genes: WP_013007376.1 or WP_013007664.1

14. Octaprenyl pyrophosphate synthase, EC 2.5.1.90
   Farnesyl diphosphate + 5 Isopentenyl diphosphate -> All-trans-Octaprenyl diphosphate + 5 Diphosphate  (cytosol)
   Genes: WP_013007376.1

15. 1,4-dihydroxy-2-naphthoate octaprenyltransferase, EC 2.5.1.74
   1,4-Dihydroxy-2-naphthoate + H+ + All-trans-Octaprenyl diphosphate -> 2-Demethylmenaquinol 8 + CO2 + Diphosphate  (cytosol)
   Genes: WP_013007069.1 and WP_013007070.1

16. S-adenosylmethione:2-demthylmenaquinole methyltransferase (menaquinone 8), EC 2.1.1.163
   2-Demethylmenaquinol 8 + S-Adenosyl-L-methionine -> S-Adenosyl-L-homocysteine + H+ + Menaquinol 8  (cytosol)
   Genes: WP_013008345.1

17. Hydroxybenzoate octaprenyltransferase, EC 2.5.1.39
   4-Hydroxybenzoate + All-trans-Octaprenyl diphosphate -> 3-Octaprenyl-4-hydroxybenzoate + Diphosphate  (cytosol)

18. Octaprenyl-hydroxybenzoate decarboxylase, EC 4.1.1.98
   3-Octaprenyl-4-hydroxybenzoate + H+ -> 2-Octaprenylphenol + CO2  (cytosol)
   Genes: WP_013008344.1

19. 2-Octaprenylphenol hydroxylase
   2-Octaprenylphenol + 0.5 O2 -> 2-Octaprenyl-6-hydroxyphenol  (cytosol)
   Genes: WP_013007149.1

20. Undecaprenyl diphosphate synthase, EC 2.5.1, 2.5.1.31, 2.5.1.
   Farnesyl diphosphate + 8 Isopentenyl diphosphate -> 8 Diphosphate + Undecaprenyl diphosphate  (cytosol)
   Genes: WP_013006881.1

21. 1-hydroxy-2-methyl-2-(E)-butenyl 4-diphosphate reductase (ipdp), EC 1.17.1.2
   H+ + 1-hydroxy-2-methyl-2-(E)-butenyl 4-diphosphate + Nicotinamide adenine dinucleotide - reduced -> H2O + Isopentenyl diphosphate + Nicotinamide adenine dinucleotide  (cytosol)
   Genes: WP_013008789.1

22. Pyridoxine 5'-phosphate synthase
   1-deoxy-D-xylulose 5-phosphate + Nicotinamide adenine dinucleotide + O-Phospho-4-hydroxy-L-threonine -> CO2 + H+ + 2 H2O + Nicotinamide adenine dinucleotide - reduced + Pyridoxine 5'-phosphate + Phosphate  (cytosol)
   Genes: WP_013007751.1 and WP_013008574.1

23. Pyridoxine 5'-phosphate oxidase, EC 1.4.3.5
   O2 + Pyridoxine 5'-phosphate -> Hydrogen peroxide + Pyridoxal 5'-phosphate  (cytosol)
   Genes: WP_013007252.1

24. Alanine transaminase
   L-Alanine + Pyridoxal 5'-phosphate -> Pyridoxamine 5'-phosphate + Pyruvate  (cytosol)

25. Pyridoxamine 5'-phosphate oxidase, EC 1.4.3.5
   H2O + O2 + Pyridoxamine 5'-phosphate -> Hydrogen peroxide + Ammonium + Pyridoxal 5'-phosphate  (cytosol)
   Genes: WP_013007252.1

26. Thiazole phosphate synthesis
   ATP + L-Cysteine + 1-deoxy-D-xylulose 5-phosphate + L-Tyrosine -> 4-Methyl-5-(2-phosphoethyl)-thiazole + L-Alanine + AMP + CO2 + H+ + H2O + Diphosphate + 4-Hydroxy-benzyl alcohol  (cytosol)
   Genes: WP_013006979.1 or WP_013008694.1 or (WP_013008641.1 and WP_041223992.1)

27. Thiamine-phosphate diphosphorylase, EC 2.5.1.3
   2-Methyl-4-amino-5-hydroxymethylpyrimidine diphosphate + 4-Methyl-5-(2-phosphoethyl)-thiazole + H+ -> Diphosphate + Thiamin monophosphate  (cytosol)
   Genes: WP_013008320.1 or WP_013008699.1 or WP_013008827.1

28. Thiamine-phosphate kinase, EC 2.7.4.16
   ATP + Thiamin monophosphate -> ADP + Thiamine diphosphate  (cytosol)
   Genes: WP_013008321.1

29. Thiazole phosphate synthesis
   ATP + Dehydroglycine + 1-deoxy-D-xylulose 5-phosphate + H+ + IscS with bound sulfur + Nicotinamide adenine dinucleotide phosphate - reduced -> 4-Methyl-5-(2-phosphoethyl)-thiazole + AMP + CO2 + 2 H2O + IscS sulfur acceptor protein + Nicotinamide adenine dinucleotide phosphate + Diphosphate  (cytosol)

30. ISC Cysteine desulfuration
   L-Cysteine + IscS sulfur acceptor protein -> L-Alanine + IscS with bound sulfur  (cytosol)
   Genes: WP_013008858.1

31. ISC [2Fe-2S] regeneration
   [2Fe-1S] desulfurated iron-sulfur cluster + IscS with bound sulfur + IscU scaffold protein -> 4 H+ + IscS sulfur acceptor protein + IscU with bound [2Fe-2S] cluster  (cytosol)
   Genes: WP_013008262.1 and WP_013008858.1

32. ISC [2Fe-2S] Transfer
   4 H+ + IscU with bound [2Fe-2S] cluster -> [2Fe-2S] iron-sulfur cluster + IscU scaffold protein  (cytosol)
   Genes: WP_013008262.1 and WP_013008858.1

33. Biotin synthase
   [2Fe-2S] iron-sulfur cluster + S-Adenosyl-L-methionine + Dethiobiotin -> [2Fe-1S] desulfurated iron-sulfur cluster + Biotin + 5'-Deoxyadenosine + H+ + L-Methionine  (cytosol)
   Genes: WP_013008014.1

34. Biotin synthase, EC 2.8.1.6
   Dethiobiotin + 2 Sulfur <-> Biotin + Hydrogen sulfide  (cytosol)

35. 5'-deoxyadenosine nuclosidase
   5'-Deoxyadenosine + H2O -> 5'-deoxyribose + Adenine  (cytosol)

36. MoaD sulfuration (nadh, assumed)
   IscS with bound sulfur + MoaD Protein with bound AMP + Nicotinamide adenine dinucleotide - reduced -> AMP + IscS sulfur acceptor protein + MoaD Protein with thiocarboxylate + Nicotinamide adenine dinucleotide  (cytosol)

37. Molybdopterin synthase
   Cyclic pyranopterin monophosphate + Cu2+ + 2 MoaD Protein with thiocarboxylate -> 5 H+ + 2 MoaD Protein with carboxylate + Molybdopterin  (cytosol)

38. Molybdopterin synthase sulfurylase
   ATP + H+ + MoaD Protein with carboxylate -> MoaD Protein with bound AMP + Diphosphate  (cytosol)

39. Molybdopterin adenylyltransferase, EC 2.7.7.75
   ATP + H+ + Molybdopterin -> Adenylated molybdopterin + Diphosphate  (cytosol)
   Genes: WP_013006830.1

40. Bis-molybdenum cofactor synthase
   Molybdenum cofactor + Adenylated molybdopterin -> AMP + Bis-molybdenum cofactor + Cu2+  (cytosol)
   Genes: WP_013007551.1 or WP_013008298.1

41. Bis-molybdopterin guanine dinucleotide synthase (single GDP)
   Bis-molybdenum cofactor + GTP + H+ -> Bis-molybdopterin mono-guanine dinucleotide + Diphosphate  (cytosol)
   Genes: WP_013008697.1 or WP_084742520.1

42. Bis-molybdopterin guanine dinucleotide synthase
   Bis-molybdopterin mono-guanine dinucleotide + GTP + H+ -> Bis-molybdopterin guanine dinucleotide + Diphosphate  (cytosol)
   Genes: WP_013008697.1 or WP_084742520.1

43. Molybdenum cofactor synthase
   2 H+ + Molybdate + Adenylated molybdopterin -> AMP + Cu2+ + H2O + Molybdenum cofactor  (cytosol)
   Genes: WP_013007551.1 or WP_013008298.1

44. 4-amino-2-methyl-5-phosphomethylpyrimidine synthetase
   5-amino-1-(5-phospho-D-ribosyl)imidazole + H2O + Nicotinamide adenine dinucleotide -> 4-Amino-2-methyl-5-phosphomethylpyrimidine + 2 Formate + 3 H+ + Nicotinamide adenine dinucleotide - reduced  (cytosol)
   Genes: WP_013008319.1

45. Phosphomethylpyrimidine kinase, EC 2.7.4.7
   4-Amino-2-methyl-5-phosphomethylpyrimidine + ATP -> 2-Methyl-4-amino-5-hydroxymethylpyrimidine diphosphate + ADP  (cytosol)
   Genes: WP_013008699.1

46. Aspartate 1-decarboxylase, EC 4.1.1.15
   L-Aspartate + H+ -> Beta-Alanine + CO2  (cytosol)
   Genes: WP_041223865.1

47. Pantothenate synthase, EC 6.3.2.1
   Beta-Alanine + ATP + (R)-Pantoate -> AMP + H+ + (R)-Pantothenate + Diphosphate  (cytosol)
   Genes: WP_013007568.1

48. Pantothenate kinase, EC 2.7.1.33
   ATP + (R)-Pantothenate -> D-4'-Phosphopantothenate + ADP + H+  (cytosol)
   Genes: WP_013008267.1

49. Phosphopantothenate-cysteine ligase, EC 6.3.2.5
   D-4'-Phosphopantothenate + CTP + L-Cysteine -> N-((R)-4-Phosphopantothenoyl)-L-cysteine + CMP + H+ + Diphosphate  (cytosol)
   Genes: WP_013008132.1

50. Phosphopantothenoylcysteine decarboxylase, EC 4.1.1.36
   N-((R)-4-Phosphopantothenoyl)-L-cysteine + H+ -> CO2 + Pantetheine 4'-phosphate  (cytosol)
   Genes: WP_013008132.1

51. Pantetheine-phosphate adenylyltransferase, EC 2.7.7.3
   ATP + H+ + Pantetheine 4'-phosphate -> Dephospho-CoA + Diphosphate  (cytosol)
   Genes: WP_013006918.1

52. Dephospho-CoA kinase, EC 2.7.1.24
   ATP + Dephospho-CoA -> ADP + Coenzyme A + H+  (cytosol)
   Genes: WP_013007064.1

53. L-aspartate oxidase
   L-Aspartate + Ubiquinone-8 -> H+ + Iminoaspartate + Ubiquinol-8  (cytosol)
   Genes: WP_013006957.1

54. Quinolinate synthase, EC 2.5.1.72
   Dihydroxyacetone phosphate + Iminoaspartate -> 2 H2O + Phosphate + Quinolinate  (cytosol)
   Genes: WP_013007225.1

55. Nicotinate-nucleotide diphosphorylase (carboxylating), EC 2.4.2.19
   2 H+ + 5-Phospho-alpha-D-ribose 1-diphosphate + Quinolinate -> CO2 + Nicotinate D-ribonucleotide + Diphosphate  (cytosol)
   Genes: WP_013007248.1

56. L-aspartate oxidase
   L-Aspartate + Menaquinone 8 -> H+ + Iminoaspartate + Menaquinol 8  (cytosol)
   Genes: WP_013006957.1

57. L-aspartate oxidase, EC 1.5.99
   L-Aspartate + Fumarate -> H+ + Iminoaspartate + Succinate  (cytosol)
   Genes: WP_013006957.1

58. L-aspartate oxidase, EC 1.4.3.16
   L-Aspartate + O2 -> H+ + Hydrogen peroxide + Iminoaspartate  (cytosol)
   Genes: WP_013006957.1

59. Cyclic pyranopterin monophosphate synthase, EC 4.1.99.18
   GTP + H2O -> Cyclic pyranopterin monophosphate + Diphosphate  (cytosol)
   Genes: WP_013007208.1 and WP_013008163.1

60. 3,4-Dihydroxy-2-butanone-4-phosphate synthase, EC 4.1.99.12
   D-Ribulose 5-phosphate -> 3,4-dihydroxy-2-butanone 4-phosphate + Formate + H+  (cytosol)
   Genes: WP_013007814.1

61. Riboflavin synthase, EC 2.5.1.78
   4-(1-D-Ribitylamino)-5-aminouracil + 3,4-dihydroxy-2-butanone 4-phosphate -> 6,7-Dimethyl-8-(1-D-ribityl)lumazine + 2 H2O + Phosphate  (cytosol)
   Genes: WP_013007815.1 or (WP_013007813.1 and WP_013007815.1)

62. Riboflavin synthase, EC 2.5.1.9
   2 6,7-Dimethyl-8-(1-D-ribityl)lumazine -> 4-(1-D-Ribitylamino)-5-aminouracil + Riboflavin  (cytosol)
   Genes: WP_013007813.1 or WP_013007815.1 or (WP_013007813.1 and WP_013007815.1)

63. Riboflavin kinase, EC 2.7.1.26
   ATP + Riboflavin -> ADP + FMN + H+  (cytosol)
   Genes: WP_013008649.1

64. FMN adenylyltransferase, EC 2.7.7.2
   ATP + FMN + H+ -> Flavin adenine dinucleotide oxidized + Diphosphate  (cytosol)
   Genes: WP_013008649.1

65. FMN reductase, EC 1.5.1.42
   FMN + H+ + Nicotinamide adenine dinucleotide - reduced -> Reduced FMN + Nicotinamide adenine dinucleotide  (cytosol)
   Genes: WP_013008396.1

66. Erythrose 4-phosphate dehydrogenase, EC 1.2.1.72
   D-Erythrose 4-phosphate + H2O + Nicotinamide adenine dinucleotide <-> 4-Phospho-D-erythronate + 2 H+ + Nicotinamide adenine dinucleotide - reduced  (cytosol)
   Genes: WP_013008590.1

67. Erythronate 4-phosphate (4per) dehydrogenase, EC 1.1.1.290
   4-Phospho-D-erythronate + Nicotinamide adenine dinucleotide <-> H+ + Nicotinamide adenine dinucleotide - reduced + 2-Oxo-3-hydroxy-4-phosphobutanoate  (cytosol)
   Genes: WP_013007581.1

68. O-Phospho-4-hydroxy-L-threonine:2-oxoglutarate aminotransferase, EC 2.6.1.52
   L-Glutamate + 2-Oxo-3-hydroxy-4-phosphobutanoate <-> 2-Oxoglutarate + O-Phospho-4-hydroxy-L-threonine  (cytosol)

69. GDP diphosphokinase, EC 2.7.6.5
   ATP + GDP -> AMP + H+ + Guanosine 3',5'-bis(diphosphate)  (cytosol)
   Genes: WP_013006808.1

70. Guanosine-3',5'-bis(diphosphate) 3'-diphosphatase, EC 3.1.7.2
   H2O + Guanosine 3',5'-bis(diphosphate) -> GDP + Diphosphate  (cytosol)
   Genes: WP_013008489.1

71. Gamma-glutamylcysteine synthetase, EC 6.3.2.2
   ATP + L-Cysteine + L-Glutamate -> ADP + Gamma-L-Glutamyl-L-cysteine + H+ + Phosphate  (cytosol)
   Genes: WP_013007499.1

72. Glutathione synthetase, EC 6.3.2.3
   ATP + Gamma-L-Glutamyl-L-cysteine + Glycine -> ADP + Reduced glutathione + H+ + Phosphate  (cytosol)

73. Glutathione hydralase (periplasmic), EC 3.4.19, 3.4.19.13
   Reduced glutathione + H2O -> Cys-Gly + L-Glutamate  (periplasm)
   Genes: WP_013007499.1

74. GTP cyclohydrolase I, EC 3.5.4.16
   GTP + H2O -> 2-Amino-4-hydroxy-6-(erythro-1,2,3-trihydroxypropyl)dihydropteridine triphosphate + Formate + H+  (cytosol)
   Genes: WP_013008800.1

75. Dihydroneopterin triphosphate pyrophosphatase, EC 3.6.1.67
   2-Amino-4-hydroxy-6-(erythro-1,2,3-trihydroxypropyl)dihydropteridine triphosphate + H2O -> Dihydroneopterin monophosphate + H+ + Diphosphate  (cytosol)
   Genes: WP_013008498.1

76. Dihydroneopterin monophosphate dephosphorylase, EC 3.6.1.-
   Dihydroneopterin monophosphate + H2O -> Dihydroneopterin + Phosphate  (cytosol)
   Genes: WP_013008498.1

77. Dihydroneopterin aldolase reversible, EC 4.1.2.25
   Dihydroneopterin <-> 6-hydroxymethyl dihydropterin + Glycolaldehyde  (cytosol)

78. 6-hydroxymethyl-dihydropterin pyrophosphokinase, EC 2.7.6.3
   6-hydroxymethyl dihydropterin + ATP -> 6-hydroxymethyl-dihydropterin pyrophosphate + AMP + H+  (cytosol)
   Genes: WP_013008217.1

79. GTP cyclohydrolase II (25drapp), EC 3.5.4.25
   GTP + 3 H2O -> 2,5-Diamino-6-(ribosylamino)-4-(3H)-pyrimidinone 5'-phosphate + Formate + 2 H+ + Diphosphate  (cytosol)
   Genes: WP_013007814.1

80. Diaminohydroxyphosphoribosylaminopryrimidine deaminase (25drapp), EC 3.5.4.26
   2,5-Diamino-6-(ribosylamino)-4-(3H)-pyrimidinone 5'-phosphate + H+ + H2O -> 5-Amino-6-(5'-phosphoribosylamino)uracil + Ammonium  (cytosol)
   Genes: WP_013007812.1

81. 5-amino-6-(5-phosphoribosylamino)uracil reductase, EC 1.1.1.193
   5-Amino-6-(5'-phosphoribosylamino)uracil + H+ + Nicotinamide adenine dinucleotide phosphate - reduced -> 5-Amino-6-(5'-phosphoribitylamino)uracil + Nicotinamide adenine dinucleotide phosphate  (cytosol)
   Genes: WP_013007812.1

82. Pyrimidine phosphatase, EC 3.1.3.-
   5-Amino-6-(5'-phosphoribitylamino)uracil + H2O -> 4-(1-D-Ribitylamino)-5-aminouracil + Phosphate  (cytosol)

83. GTP diphosphokinase, EC 2.7.6.5
   ATP + GTP -> AMP + Guanosine 3'-diphosphate 5'-triphosphate + H+  (cytosol)
   Genes: WP_013006808.1

84. Guanosine 3'-diphosphate 5'-triphosphate 3'-diphosphatase, EC 3.1.7.2
   Guanosine 3'-diphosphate 5'-triphosphate + H2O -> GTP + Diphosphate  (cytosol)
   Genes: WP_013008489.1

85. Hydroxymethylpyrimidine kinase (ATP), EC 2.7.1.49
   4-Amino-5-hydroxymethyl-2-methylpyrimidine + ATP -> 4-Amino-2-methyl-5-phosphomethylpyrimidine + ADP + H+  (cytosol)
   Genes: WP_013008699.1

86. 3-methyl-2-oxobutanoate hydroxymethyltransferase, EC 2.1.2.11
   3-Methyl-2-oxobutanoate + H2O + 5,10-Methylenetetrahydrofolate -> 2-Dehydropantoate + 5,6,7,8-Tetrahydrofolate  (cytosol)
   Genes: WP_013007567.1

87. 2-dehydropantoate 2-reductase, EC 1.1.1.169
   2-Dehydropantoate + H+ + Nicotinamide adenine dinucleotide phosphate - reduced -> Nicotinamide adenine dinucleotide phosphate + (R)-Pantoate  (cytosol)

88. NAD diphosphatase, EC 3.6.1.9
   H2O + Nicotinamide adenine dinucleotide -> AMP + 2 H+ + NMN  (cytosol)
   Genes: WP_013007272.1

89. NAD kinase, EC 2.7.1.23
   ATP + Nicotinamide adenine dinucleotide -> ADP + H+ + Nicotinamide adenine dinucleotide phosphate  (cytosol)
   Genes: WP_013007661.1

90. NAD synthase (nh3), EC 6.3.1.5
   ATP + Deamino-NAD+ + Ammonium -> AMP + H+ + Nicotinamide adenine dinucleotide + Diphosphate  (cytosol)
   Genes: WP_013008105.1 or (WP_013007209.1 and WP_013007210.1)

91. Nicotinamidase, EC 3.5.1.19
   H2O + Nicotinamide -> Nicotinate + Ammonium  (cytosol)
   Genes: WP_013008113.1

92. Nicotinic acid mononucleotide pyrophosphorylase, EC 6.3.4.21
   ATP + H2O + Nicotinate + 5-Phospho-alpha-D-ribose 1-diphosphate -> ADP + Nicotinate D-ribonucleotide + Phosphate + Diphosphate  (cytosol)
   Genes: WP_013008597.1

93. Tyrosine lyase, EC 4.1.99.19
   S-Adenosyl-L-methionine + Nicotinamide adenine dinucleotide phosphate - reduced + L-Tyrosine -> P-Cresol + 5'-Deoxyadenosine + Dehydroglycine + H+ + L-Methionine + Nicotinamide adenine dinucleotide phosphate  (cytosol)
   Genes: WP_013006979.1

94. Coproporphyrinogen oxidase (O2 required), EC 1.3.3.3
   Coproporphyrinogen III + 2 H+ + O2 -> 2 CO2 + 2 H2O + Protoporphyrinogen IX  (cytosol)
   Genes: WP_013008098.1 or WP_013008727.1

95. Protoporphyrinogen oxidase (aerobic), EC 1.3.3.4
   1.5 O2 + Protoporphyrinogen IX -> 3 H2O + Protoporphyrin  (cytosol)
   Genes: WP_013006861.1

96. Ferrochelatase, EC 4.99.1.1
   Fe2+ + Protoporphyrin -> 2 H+ + Protoheme  (cytosol)
   Genes: WP_013007068.1

97. Glutamate-1-semialdehyde aminotransferase, EC 5.4.3.8
   L-Glutamate 1-semialdehyde <-> 5-Amino-4-oxopentanoate  (cytosol)
   Genes: WP_013008440.1

98. Porphobilinogen synthase, EC 4.2.1.24
   2 5-Amino-4-oxopentanoate -> H+ + 2 H2O + Porphobilinogen  (cytosol)
   Genes: WP_013007538.1

99. Hydroxymethylbilane synthase, EC 4.3.1.8
   H2O + 4 Porphobilinogen -> Hydroxymethylbilane + 4 Ammonium  (cytosol)
   Genes: WP_013007536.1

100. Uroporphyrinogen-III synthase, EC 4.2.1.75
   Hydroxymethylbilane -> H2O + Uroporphyrinogen III  (cytosol)
   Genes: WP_013007537.1

101. Uroporphyrinogen methyltransferase, EC 2.1.1.107
   2 S-Adenosyl-L-methionine + Uroporphyrinogen III -> 2 S-Adenosyl-L-homocysteine + Dihydrosirohydrochlorin + H+  (cytosol)
   Genes: WP_013008750.1

102. Sirohydrochlorin dehydrogenase (NAD), EC 1.3.1.76
   Dihydrosirohydrochlorin + Nicotinamide adenine dinucleotide -> H+ + Nicotinamide adenine dinucleotide - reduced + Sirohydrochlorin  (cytosol)
   Genes: WP_013008750.1

103. Sirohydrochlorin ferrochelatase, EC 4.99.1.4
   Fe2+ + Sirohydrochlorin -> 3 H+ + Siroheme  (cytosol)
   Genes: WP_013008750.1

104. Uroporphyrinogen decarboxylase (uroporphyrinogen III), EC 4.1.1.37
   4 H+ + Uroporphyrinogen III -> 4 CO2 + Coproporphyrinogen III  (cytosol)
   Genes: WP_013007067.1

105. Glutamyl-tRNA reductase, EC 1.2.1.70
   L-Glutamyl-tRNA(Glu) + H+ + Nicotinamide adenine dinucleotide phosphate - reduced -> L-Glutamate 1-semialdehyde + Nicotinamide adenine dinucleotide phosphate + TRNA (Glu)  (cytosol)
   Genes: WP_013007535.1

106. Glutamyl-tRNA synthetase, EC 6.1.1.24
   ATP + L-Glutamate + TRNA (Glu) -> AMP + L-Glutamyl-tRNA(Glu) + Diphosphate  (cytosol)
   Genes: WP_013007787.1

Genes: WP_013007737.1, WP_013008345.1, WP_013008319.1, WP_013007812.1, WP_041223865.1, WP_013006957.1, WP_013007551.1, WP_013008298.1, WP_013008697.1, WP_084742520.1, WP_013008014.1, WP_013007202.1, WP_013007208.1, WP_013008163.1, WP_013008098.1, WP_013008727.1, WP_013007814.1, WP_013007747.1, WP_084742509.1, WP_013007069.1, WP_013007070.1, WP_013007376.1, WP_013007664.1, WP_013008789.1, WP_013008498.1, WP_013007064.1, WP_013006883.1, WP_013007663.1, WP_013008590.1, WP_013007068.1, WP_013008649.1, WP_013008396.1, WP_013008440.1, WP_013006808.1, WP_013008489.1, WP_013007499.1, WP_013007535.1, WP_013007787.1, WP_013008800.1, WP_013007536.1, WP_013008699.1, WP_013008217.1, WP_013008262.1, WP_013008858.1, WP_013008500.1, WP_013008354.1, WP_013007718.1, WP_013007567.1, WP_013006830.1, WP_013007272.1, WP_013007661.1, WP_013008105.1, WP_013007209.1, WP_013007210.1, WP_013008597.1, WP_013008113.1, WP_013007248.1, WP_013008344.1, WP_013007149.1, WP_013007568.1, WP_013007252.1, WP_013007751.1, WP_013008574.1, WP_013007581.1, WP_013008267.1, WP_013007538.1, WP_013008132.1, WP_013006861.1, WP_013006918.1, WP_013007225.1, WP_013007815.1, WP_013007813.1, WP_013008750.1, WP_013006979.1, WP_013008694.1, WP_013008641.1, WP_041223992.1, WP_013008321.1, WP_013008320.1, WP_013008827.1, WP_013006881.1, WP_013007537.1, WP_013007067.1

Subsystem: Cofactor and Prosthetic Group Biosynthesis